Selenocompound metabolism in Arabidopsis lyrata subsp. lyrata
Subsystem of Path2Models BMID000000141464, a genome-scale metabolic model of Arabidopsis lyrata subsp. lyrata. It holds 12 reactions and 17 genes.
The model assigns no subsystems; reactions are grouped by the KEGG pathway of their KEGG reaction, so a group may be only a fragment of its pathway. Arrows are two-way because the pipeline did not curate directions.

1. Hydrogen selenide:NADP+ oxidoreductase, EC 1.8.1.2, 1.8.1.9
   2 H(+) + 3 H2O + 3 NADP(+) + hydrogen selenide <-> 5 H(+) + selenous acid + 3 NADPH  (intracellular)
   Genes: LOC9320123 [ARALYDRAFT_319692] or LOC9316015 [ARALYDRAFT_670074] or LOC9305157 [ARALYDRAFT_912832]

2. S-Adenosyl-L-methionine:L-methionine S-methyltransferase, EC 2.1.1.12
   S-adenosyl-L-homocysteine + Se-methyl-Se-methionine <-> S-adenosyl-L-methionine + L-selenomethionine  (intracellular)
   Genes: LOC9301833 [ARALYDRAFT_495040]

3. Selenomethionine methanethiol-lyase (deaminating), EC 4.4.1.1, 4.4.1.11
   NH4(+) + 2-oxobutanoate + methylselenol <-> L-selenomethionine + H2O  (intracellular)
   Genes: LOC9330248 [ARALYDRAFT_681961]

4. Selenomethionine:tRNAMet ligase (AMP-forming), EC 6.1.1.10
   diphosphate(3-) + AMP + Sem-tRNA(Met) <-> L-selenomethionine + ATP + tRNA(Met)  (intracellular)
   Genes: LOC9304410 [ARALYDRAFT_493536] or LOC9312368 [ARALYDRAFT_906959]

5. 5-methyltetrahydropteroyltri-L-glutamate:L-selenohomocysteine Se-methyltransferase, EC 2.1.1.13, 2.1.1.14
   5 H(+) + L-selenomethionine + tetrahydropteroyltri-L-glutamate(4-) <-> 5 H(+) + selenohomocysteine + 5-methyltetrahydropteroyltri-L-glutamate(4-)  (intracellular)
   Genes: LOC9320478 [ARALYDRAFT_477628] or LOC9307856 [ARALYDRAFT_488656] or LOC9308033 [ARALYDRAFT_489009]

6. Selenocystathionine L-homocysteine-lyase (deaminating), EC 4.4.1.8
   2 H(+) + NH4(+) + pyruvate + selenohomocysteine <-> 2 H(+) + L-selenocystathionine + H2O  (intracellular)
   Genes: LOC9312461 [ARALYDRAFT_486150]

7. O-phosphorylhomoserine:selenocysteine Se-(3-amino-3-carboxypropyl)transferase, EC 2.5.1.-, 2.5.1.48
   H(+) + O-phosphonato-L-homoserine(2-) + L-selenocysteine zwitterion <-> H(+) + L-selenocystathionine + phosphate  (intracellular)
   Genes: LOC9318266 [ARALYDRAFT_477417]

8. O4-succinyl-L-homoserine:L-selenocysteine Se-(3-amino-3-carboxypropyl)transferase, EC 2.5.1.48
   H(+) + L-selenocystathionine + succinate(2-) <-> L-selenocysteine zwitterion + O-succinyl-L-homoserinate(1-)  (intracellular)
   Genes: LOC9318266 [ARALYDRAFT_477417]

9. L-selenocysteine selenide-lyase (L-alanine-forming), EC 4.4.1.16
   H(+) + L-alanine zwitterion + an oxidized electron acceptor + hydrogen selenide <-> AH2 + L-selenocysteine zwitterion  (intracellular)
   Genes: LOC9325762 [ARALYDRAFT_470910]

10. ATP:selenate adenylyltransferase, EC 2.7.7.4
   2 H(+) + selenic acid + ATP <-> 2 H(+) + diphosphate(3-) + adenosine 5'-phosphoselenate  (intracellular)
   Genes: LOC9326421 [ARALYDRAFT_472217] or LOC9319450 [ARALYDRAFT_479799] or LOC9304334 [ARALYDRAFT_493438] or LOC9299710 [ARALYDRAFT_494627]

11. Se-methyl-L-selenocysteine methaneselenol-lyase (deaminating; pyruvate-forming), EC 4.4.1.16
   H2O + Se-methyl-L-selenocysteine zwitterion <-> NH4(+) + pyruvate + methylselenol  (intracellular)
   Genes: LOC9325762 [ARALYDRAFT_470910]

12. methaneselenol:NADP+ oxidoreductase, EC 1.8.1.9
   2 H2O + 2 NADP(+) + methylselenol <-> 2 H(+) + Methylselenic acid + 2 NADPH  (intracellular)
   Genes: LOC9320123 [ARALYDRAFT_319692] or LOC9316015 [ARALYDRAFT_670074] or LOC9305157 [ARALYDRAFT_912832]

Genes: LOC9320123, LOC9316015, LOC9305157, LOC9301833, LOC9330248, LOC9304410, LOC9312368, LOC9318266, LOC9325762, LOC9326421, LOC9319450, LOC9304334, LOC9299710, LOC9312461, LOC9320478, LOC9307856, LOC9308033